Organism: Cucumis melo

Inferred computationally, by protein orthology, from the curated rice pathway; names of forms and residue numbers follow that pathway's proteins.

Steps (the source gives no order):

Reaction 1: trans-zeatin+UDP-D-glucose->trans-zeatin-O-glucoside+UDP
Equation: trans-zeatin + UDP-Glc => trans-zeatin-O-glucoside + UDP
Takes place in: cytosol
Catalyst: Trans-zeatin O-beta-D-glucosyltransferase, trans-zeatin O-beta-D-glucosyltransferase activity (EC 2.4.1.203)
Where:
  UDP-Glc = UDP-alpha-D-glucose(2-)
  Trans-zeatin O-beta-D-glucosyltransferase = any of Homologues of UDP-glucoronosyl and UDP-glucosyl transferase domain containing protein (LOC_OS07G13770.1), LOC103484883, LOC103500848
  Homologues of UDP-glucoronosyl and UDP-glucosyl transferase domain containing protein (LOC_OS07G13770.1) = any of LOC103497115, LOC103485544, LOC103495820

Reaction 2: dihydrozeatin+UDP-D-glucose->dihydrozeatin-O-glucoside+UDP
Equation: dihydrozeatin + UDP-Glc => dihydrozeatin-O-glucoside + UDP
Takes place in: cytosol
Catalyst: Trans-zeatin O-beta-D-glucosyltransferase, glycosyltransferase activity (EC 2.4)

Reaction 3: cis-zeatin+UDP-D-glucose->cis-zeatin-O-glucoside+UDP
Equation: cis-zeatin + UDP-Glc => cis-zeatin-O-glucoside + UDP
Takes place in: cytosol
Catalyst: Trans-zeatin O-beta-D-glucosyltransferase, cis-zeatin O-beta-D-glucosyltransferase activity (EC 2.4.1.215)

Reaction 4: dihydrozeatin-9-N-glucoside+UDP-D-glucose->dihydrozeatin-9-N-glucoside-O-glucoside+UDP
Equation: dihydrozeatin-9-N-glucoside + UDP-Glc => dihydrozeatin-9-N-glucoside-O-glucoside + UDP
Takes place in: cytosol
Catalyst: Trans-zeatin O-beta-D-glucosyltransferase, glycosyltransferase activity (EC 2.4)
Where:
  dihydrozeatin-9-N-glucoside = 9-(alpha-D-glucosyl)dihydrozeatin

Members (5): LOC103484883, LOC103485544, LOC103495820, LOC103497115, LOC103500848

Name of the pathway: Cytokinins-O-glucoside biosynthesis
Plant Reactome R-CML-1119473; GO: cytokinin biosynthetic process (GO:0009691)

Parent pathway: Hormone signaling, transport, and metabolism